Organism: Actinomadura chibensis. Proteins placed by automatic annotation (unreviewed entries).

Sub-pathway: (S)-malate from fumarate
Step 1 of 1: fumarate hydratase (EC 4.2.1.2). Genes: fumC (FXF69_15065, A0A5D0NPW3)
  (S)-malate = fumarate + H2O [RHEA:12460]

Sub-pathway: isocitrate from oxaloacetate
Step 1 of 2: citrate synthase (unknown stereospecificity) (EC 2.3.3.16); citrate (Si)-synthase (EC 2.3.3.1). Genes: FXF69_39375 (A0A5D0N6P0)
  oxaloacetate + acetyl-CoA + H2O = citrate + CoA + H(+) [RHEA:16845]
Step 2 of 2: aconitate hydratase (EC 4.2.1.3). Genes: acnA (FXF69_29505, A0A5D0NF95)
  citrate = D-threo-isocitrate [RHEA:10336]

Sub-pathway: succinyl-CoA from 2-oxoglutarate (dehydrogenase route)
Step 1 of 1: dihydrolipoyllysine-residue succinyltransferase (EC 2.3.1.61); oxoglutarate dehydrogenase (succinyl-transferring) (EC 1.2.4.2). Genes: FXF69_16840 (A0A5D0NRW8)
  N(6)-[(R)-dihydrolipoyl]-L-lysyl-[protein] + succinyl-CoA = N(6)-[(R)-S(8)-succinyldihydrolipoyl]-L-lysyl-[protein] + CoA [RHEA:15213]
  N(6)-[(R)-lipoyl]-L-lysyl-[protein] + 2-oxoglutarate + H(+) = N(6)-[(R)-S(8)-succinyldihydrolipoyl]-L-lysyl-[protein] + CO2 [RHEA:12188]

Sub-pathway: succinate from succinyl-CoA (ligase route)
Step 1 of 1: succinate--CoA ligase (ADP-forming) (EC 6.2.1.5); succinate--CoA ligase (GDP-forming) (EC 6.2.1.4). Genes: sucC (FXF69_04505, A0A5D0NUV9), sucD (FXF69_04500, A0A5D0NW62)
  succinate + ATP + CoA = succinyl-CoA + ADP + phosphate [RHEA:17661]
  GTP + succinate + CoA = succinyl-CoA + GDP + phosphate [RHEA:22120]

Not placed at a step:
Other members. Genes: FXF69_28990 (A0A5D0NEH4), FXF69_12505 (A0A5D0NNS5)

Pathway: tricarboxylic acid cycle (carbohydrate metabolism) in Actinomadura chibensis.
